Taurine and hypotaurine metabolism - Ornithinimicrobium sp. INDO-MA30-4
KEGG pathway ord00430
Organism: Ornithinimicrobium sp. INDO-MA30-4 (Prokaryotes > Bacteria > Actinomycetota > Ornithinimicrobium)
Projected from a reference pathway through KEGG orthologs, so not all of it need apply to this organism.
Only part of this genome's gene assignments is listed here.
Class: Metabolism > Metabolism of other amino acids

Reactions:
L-Alanine <=> Pyruvate. L-Alanine + NAD+ + H2O <=> Pyruvate + Ammonia + NADH + H+ (R00396, EC 1.4.1.1). Catalysed by alanine dehydrogenase: ald (L0A91_00205).
